Phagosome - Cyphomyrmex costatus
KEGG pathway ccoa04145
Organism: Cyphomyrmex costatus (Eukaryotes > Animals > Insects > Hymenoptera)
The steps and any description are KEGG's general ones. This genome's genes are matched to them by orthology.
Only part of this genome's gene assignments is listed here.
Class: Cellular Processes > Transport and catabolism

Phagocytosis is the process of taking in relatively large particles by a cell, and is a central mechanism in the tissue remodeling, inflammation, and defense against infectious agents. A phagosome is formed when the specific receptors on the phagocyte surface recognize ligands on the particle surface. After formation, nascent phagosomes progressively acquire digestive characteristics. This maturation of phagosomes involves regulated interaction with the other membrane organelles, including recycling endosomes, late endosomes and lysosomes. The fusion of phagosomes and lysosomes releases toxic products that kill most bacteria and degrade them into fragments. However, some bacteria have strategies to escape the bactericidal mechanisms associated with phagocytosis and survive within host phagocytes.

## Interactions and regulation (reference wiring, genes placed by orthology)
Rab5 binds Pi3K59F.
The complex of Dhc64C/sw + Rab7 binds the complex of 108780356 [TUBA] + 108772199 [TUBB]/108772200 [TUBB].
108780356 [TUBA] binds 108772199 [TUBB]/108772200 [TUBB].

## Genes
Pi3K59F (108774002): phosphatidylinositol 3-kinase [K00914; EC 2.7.1.137]
fab1 (108778671): 1-phosphatidylinositol-3-phosphate 5-kinase [K00921; EC 2.7.1.150]
Pi3K92E (108779246): phosphatidylinositol-4,5-bisphosphate 3-kinase catalytic subunit alpha/beta/delta [K00922; EC 2.7.1.153]
CtsL1 (108781802): cathepsin L [K01365; EC 3.4.22.15]
108782630: lysosomal aspartic protease-like [K01379; EC 3.4.23.5]
shi (108771606): dynamin 1/3 [K01528; EC 3.6.5.5]
VhaSFD (108771615): V-type H+-transporting ATPase subunit H [K02144]
108780244: V-type H+-transporting ATPase subunit A [K02145; EC 7.1.2.2]
VhaAC39-1 (108783401): V-type H+-transporting ATPase subunit d [K02146]
Vha55 (108773494): V-type H+-transporting ATPase subunit B [K02147]
Vha44 (108782198): V-type H+-transporting ATPase subunit C [K02148]
Vha36-1 (108774827): V-type proton ATPase subunit D [K02149]
Vha26 (108776124): V-type H+-transporting ATPase subunit E [K02150]
Vha14-1 (108780440): V-type H+-transporting ATPase subunit F [K02151]
Vha13 (108772159): V-type H+-transporting ATPase subunit G [K02152]
108783533: V-type H+-transporting ATPase subunit e [K02153]
Vha100-1 (108780488): V-type proton ATPase 116 kDa subunit a-like isoform X1 [K02154]
Vha16 (108777704): V-type H+-transporting ATPase 16kDa proteolipid subunit [K02155]
Pi3K21B (108776627): phosphoinositide-3-kinase regulatory subunit alpha/beta/delta [K02649]
108783265: V-type H+-transporting ATPase 21kDa proteolipid subunit [K03661]
108772322: V-type H+-transporting ATPase S1 subunit [K03662]
DCTN1-p150 (108780006): dynactin 1 [K04648]
Tsp (108780079): cartilage oligomeric matrix protein [K04659]
108780330: CD63 antigen-like [K06497]
Lamp1 (108776755): lysosomal-associated membrane protein 1/2 [K06528]
108774853: protein transport protein SEC61 subunit gamma and related proteins [K07342]
108780356: tubulin alpha-1 chain-like [K07374]
108772199: tubulin beta-1 chain [K07375]
108772200: tubulin beta chain-like [K07375]
Rab27 (108781103): Ras-related protein Rab-27A [K07885]
Rab5 (108776193): Ras-related protein Rab-5B [K07888]
Rab7 (108776290): Ras-related protein Rab-7A [K07897; EC 3.6.5.2]
108772071: calnexin [K08054]
Calr (108776868): calreticulin [K08057]
Vps15 (108774720): phosphoinositide 3-kinase regulatory subunit 4 [K08333; EC 2.7.11.1]
Atg6 (108774690): beclin [K08334]
Atg12 (108774123): ubiquitin-like protein ATG12 [K08336]
Atg7 (108776298): ubiquitin-like modifier-activating enzyme ATG7 [K08337]
Atg5 (108782395): autophagy-related protein 5 [K08339]
Atg8a (108774141): GABA(A) receptor-associated protein [K08341]
Atg3 (108774033): ubiquitin-like-conjugating enzyme ATG3 [K08343]
Syx7 (108783561): syntaxin 7 [K08488]
Syx18 (108777107): syntaxin 18 [K08492]
Sec22 (108780754): vesicle transport protein SEC22 [K08517]
Sec61beta (108773828): protein transport protein SEC61 subunit beta [K09481]
108775652: cation-dependent mannose-6-phosphate receptor [K10089]
Dhc64C (108782572): dynein cytoplasmic 1 heavy chain [K10413]
sw (108776507): dynein cytoplasmic 1 intermediate chain [K10415]
108781385: dynein cytoplasmic 2 light intermediate chain [K10417]
108774263: dynein light chain LC8-type [K10418]
robl (108782748): dynein light chain roadblock-type [K10419]
Dlc90F (108775646): dynein light chain Tctex-type 1/3 [K10420]
DCTN2-p50 (108774645): dynactin 2 [K10424]
108781495: dynactin 3 [K10425]
DCTN4-p62 (108772241): dynactin 4 [K10426]
108780897: dynactin 5 [K10427]
DCTN6-p27 (108776984): dynactin 6 [K10428]
108778449: microtubule-associated protein 1 light chain [K10435]
Sec61alpha (108780881): protein transport protein SEC61 subunit alpha [K10956]
108778144: aminopeptidase Q-like [K11140; EC 3.4.11.2]
108781765: LOW QUALITY PROTEIN: aminopeptidase Ey-like [K11140; EC 3.4.11.2]
Hrs (108777167): hepatocyte growth factor-regulated tyrosine kinase substrate [K12182]
Nos (108771763): nitric-oxide synthase, brain [K13240; EC 1.14.13.39]
nSyb (108774142): vesicle-associated membrane protein 2 isoform X1 [K13504]
emp (108781828): scavenger receptor class B member 1 isoform X1 [K13885]
Arp1 (108771394): centractin [K16575]
Arp10 (108776706): actin-related protein 10 [K16576]
108777316: autophagy-related protein 16-1 [K17890]
Rubicon (108777533): run domain Beclin-1 interacting and cysteine-rich containing protein [K19330]
Rabex-5 (108776409): Rab5 GDP/GTP exchange factor [K20131]
108772275: oxysterol-binding protein-related protein 1/2 [K20174]
Vps11 (108780910): vacuolar protein sorting-associated protein 11 [K20179]
Vps16A (108780421): vacuolar protein sorting-associated protein 16 [K20180]
dor (108780399): vacuolar protein sorting-associated protein 18 [K20181]
car (108781895): vacuolar protein sorting-associated protein 33A [K20182]
Vps39 (108772436): Vam6/Vps39-like protein vacuolar protein sorting-associated protein 39 [K20183]
lt (108782068): vacuolar protein sorting-associated protein 41 [K20184]
Mon1 (108772340): vacuolar fusion protein MON1 [K20195]
Uvrag (108783002): UV radiation resistance-associated gene protein [K21249]
Ccz1 (108773113): vacuolar fusion protein CCZ1, animal type [K27045]
Gapvd1 (108774416): GTPase-activating protein and VPS9 domain-containing protein 1 [K27566]
